GMP biosynthesis in Hoylesella oralis ATCC 33269

Class: Purine metabolism. Proteins placed by automatic annotation (unreviewed entries).

Sub-pathway: GMP from XMP (L-Gln route)
Step 1 of 1: GMP synthase (glutamine-hydrolyzing) (EC 6.3.5.2). Genes: guaA (HMPREF0663_12148, E7RS80)
  XMP + L-glutamine + ATP + H2O = GMP + L-glutamate + AMP + diphosphate + 2 H(+) [RHEA:11680]
